Organism: Solanum lycopersicum
Source: MapMan bin assignment (PLAZA 5.0)

Genes assigned to this bin (4):
Solyc09g050064.1, Solyc00g500155.1, Solyc00g500031.1, Solyc00g500076.1

MapMan bin: Protein biosynthesis > organelle machinery > plastidial ribosome > large ribosomal subunit proteome > component psRPL14
Identifier: 17.7.2.1.12
Parent bin: Protein biosynthesis > organelle machinery > plastidial ribosome > large ribosomal subunit proteome
